Pyridoxal 5'-phosphate salvage in Brenneria corticis

Class: Cofactor metabolism. Proteins placed by automatic annotation (unreviewed entries).

Sub-pathway: pyridoxal 5'-phosphate from pyridoxal
Step 1 of 1: pyridoxal kinase (EC 2.7.1.35). Genes: pdxY (DDT56_09945, A0A2U1U3Z8)
  pyridoxal + ATP = pyridoxal 5'-phosphate + ADP + H(+) [RHEA:10224]

Sub-pathway: pyridoxal 5'-phosphate from pyridoxine 5'-phosphate
Step 1 of 1: pyridoxal 5'-phosphate synthase (EC 1.4.3.5). Genes: pdxH (DDT56_09955, A0A2U1U407)
  pyridoxine 5'-phosphate + O2 = pyridoxal 5'-phosphate + H2O2 [RHEA:15149]
  pyridoxamine 5'-phosphate + O2 + H2O = pyridoxal 5'-phosphate + H2O2 + NH4(+) [RHEA:15817]
